A KEGG organism pathway
Organism: Osmerus eperlanus (European smelt) (Eukaryotes > Animals > Fishes > other Teleostei)
Derived from the reference map by orthology, which does not show that the pathway is active here.

[Interactions and regulation (reference wiring, genes placed by orthology)]
  egfra/134035265 [EGFR] activates shc1.
  shc1 activates sos2/134008431 [SOS].
  sos2/134008431 [SOS] activates kras/zgc:55558.
  kras/zgc:55558 activates braf.
  braf phosphorylates map2k1.
  map2k1 phosphorylates mapk1/mapk3.
  mapk1/mapk3 inhibits cica/cicb, tle3a and etv7/etv6 by phosphorylation.
  mapk1/mapk3 phosphorylates ets1.
  ets1 induces expression of prox1a.
  tle3a represses expression of nr2e1.
  cica/cicb represses expression of nr2e1.
  etv7/etv6 represses expression of prox1a.
  rasa1a inhibits kras/zgc:55558.
  ros1 activates grb2a/grb2b and ptpn11b/ptpn11a.
  grb2a/grb2b activates sos2/134008431 [SOS].
  ptpn11b/ptpn11a activates grb2a/grb2b.
  spry2 inhibits grb2a/grb2b.
  spry2 activates rasa3.
  rasa3 inhibits kras/zgc:55558.
  ppp2cb group (ppp2cb, 134013588 [PPP2C], 134015336 [PPP2C], 134032174 [PPP2C]) dephosphorylates ksr2 and braf.
  cnksr2a group (cnksr2a, 134013679 [CNKSR2], 134032077 [CNKSR2], si:ch211-26b3.4) activates braf.
  cnksr2a group binds samd12 group (samd12, samd10b, samd10a, 134024734 [SAMD10_12]).
  ipo7 activates mapk1/mapk3.
  xpo1a/xpo1b inhibits etv7/etv6.
  siah1 binds tbl1xr1a/tbl1x/tbl1xr1b.
  siah1 activates ube2d4 group (ube2d4, ube2d3, ube2d1b, ube2d2, 134013645 [UBE2D], 134022608 [UBE2D], 134032190 [UBE2D]).
  frk/si:ch73-340m8.2 phosphorylates dok2.
  src/134027260 [SRC] phosphorylates dok2.
  tec phosphorylates dok2.
  rreb1a inhibits jun/june/134036248 [JUN].
  jun/june/134036248 [JUN] induces expression of bmp4, pfn4 group (pfn4, pfn1, 134010885 [PFN], 134032960 [PFN], 134036127 [PFN]) and dusp10.
  dusp10 inhibits mapk8a group (mapk8a, mapk8b, mapk9, mapk10) by dephosphorylation.
  mapk8a group phosphorylates jun/june/134036248 [JUN].
  mapk8a group inhibits etv7/etv6 by phosphorylation.
  etv7/etv6 represses expression of bmp4, pfn4 group and dusp10.
  rac1b/134031926 [RAC1] activates tnika/tnikb and map3k9.
  tnika/tnikb phosphorylates map3k9 and map3k7.
  tnika/tnikb binds traf6.
  traf6 binds map3k7.
  map3k7 phosphorylates map2k7 and map2k4b/map2k4a.
  map2k4b/map2k4a phosphorylates mapk8a group.
  map2k7 phosphorylates mapk8a group.
  map3k9 phosphorylates map2k7.
  ppm1ba/ppm1bb inhibits map3k9 and map3k7 by dephosphorylation.
  strn group (strn, strn3, strn4, 134022662 [STRN1_3_4]) binds mapk8a group, map2k7 and jun/june/134036248 [JUN].
  cyld3 group (cyld3, cyldl, cyld2, cyld) activates traf6.
  tab2 binds traf6 and map3k7.
  bmp4 activates 134015494 [BMPR1B].
  134015494 [BMPR1B] acts indirectly on mapk14a group (mapk14a, mapk13, mapk12a, mapk14b, mapk11, zgc:171775, 134037401 [P38]).
  mapk14a group phosphorylates atf2 and mef2aa/134028552 [MEF2A].
  mapk14a group indirectly induces expression of tbx2b/134039733 [TBX2].
  atf2 induces expression of duox.
  mef2aa/134028552 [MEF2A] induces expression of sod2.

[Genes]
  ets1 (134028852): (RefSeq) protein C-ets-1 isoform X1 [K02678]
  134008431: son of sevenless [K03099]
  sos2 (134026424): son of sevenless [K03099]
  traf6 (134027638): (RefSeq) TNF receptor-associated factor 6 [K03175; EC 2.3.2.27]
  etv7 (134018374): (RefSeq) transcription factor ETV7 isoform X1 [K03211]
  etv6 (134037687): (RefSeq) transcription factor ETV6 isoform X1 [K03211]
  rasa1a (134014908): Ras GTPase-activating protein 1 [K04352]
  134035265: melanoma receptor tyrosine-protein kinase-like [K04361; EC 2.7.10.1]
  egfra (134036970): (RefSeq) epidermal growth factor receptor [K04361; EC 2.7.10.1]
  grb2a (134008880): (RefSeq) growth factor receptor-bound protein 2a [K04364]
  grb2b (134015692): (RefSeq) growth factor receptor-bound protein 2b [K04364]
  braf (134037404): (RefSeq) serine\/threonine-protein kinase B-raf isoform X1 [K04365; EC 2.7.11.1]
  map2k1 (134021497): (RefSeq) dual specificity mitogen-activated protein kinase kinase 1 [K04368; EC 2.7.12.2]
  mapk1 (134011776): (RefSeq) mitogen-activated protein kinase 1 [K04371; EC 2.7.11.24]
  mapk3 (134013963): (RefSeq) mitogen-activated protein kinase 3 [K04371; EC 2.7.11.24]
  134013588: serine/threonine-protein phosphatase 2A catalytic subunit alpha isoform-like [K04382; EC 3.1.3.16]
  134015336: serine/threonine-protein phosphatase 2A catalytic subunit beta isoform-like [K04382; EC 3.1.3.16]
  134032174: serine/threonine-protein phosphatase 2A catalytic subunit alpha isoform-like [K04382; EC 3.1.3.16]
  ppp2cb (134038981): (RefSeq) serine/threonine-protein phosphatase 2A catalytic subunit beta isoform [K04382; EC 3.1.3.16]
  rac1b (134013395): (RefSeq) ras-related C3 botulinum toxin substrate 1b [K04392]
  134031926: ras-related C3 botulinum toxin substrate 1-like [K04392]
  tab2 (134025067): TAK1-binding protein 2 [K04404]
  map3k9 (134026518): (RefSeq) mitogen-activated protein kinase kinase kinase 9 isoform X1 [K04417; EC 2.7.11.25]
  si:ch211-1i11.3 (134024064): (RefSeq) mitogen-activated protein kinase kinase kinase 5 isoform X1 [K04426; EC 2.7.11.25]
  map3k5 (134025063): (RefSeq) mitogen-activated protein kinase kinase kinase 5 isoform X1 [K04426; EC 2.7.11.25]
  map3k7 (134024467): (RefSeq) mitogen-activated protein kinase kinase kinase 7 isoform X1 [K04427; EC 2.7.11.25]
  map3k4 (134021908): (RefSeq) mitogen-activated protein kinase kinase kinase 4 isoform X1 [K04428; EC 2.7.11.25]
  map2k4b (134031911): (RefSeq) dual specificity mitogen-activated protein kinase kinase 4b isoform X1 [K04430; EC 2.7.12.2]
  map2k4a (134040210): (RefSeq) dual specificity mitogen-activated protein kinase kinase 4a isoform X1 [K04430; EC 2.7.12.2]
  map2k7 (134008842): (RefSeq) dual specificity mitogen-activated protein kinase kinase 7 [K04431; EC 2.7.12.2]
  mapk8a (134022037): (RefSeq) mitogen-activated protein kinase 8 isoform X1 [K04440; EC 2.7.11.24]
  mapk8b (134030767): (RefSeq) mitogen-activated protein kinase 8 isoform X1 [K04440; EC 2.7.11.24]
  mapk9 (134032903): (RefSeq) mitogen-activated protein kinase 9 isoform X1 [K04440; EC 2.7.11.24]
  mapk10 (134033458): (RefSeq) mitogen-activated protein kinase 10 isoform X1 [K04440; EC 2.7.11.24]
  mapk14a (134018358): (RefSeq) mitogen-activated protein kinase 14A isoform X1 [K04441; EC 2.7.11.24]
  mapk13 (134019322): (RefSeq) mitogen-activated protein kinase 13 isoform X1 [K04441; EC 2.7.11.24]
  zgc:171775 (134019457): (RefSeq) STKc_p38 domain-containing protein isoform X1 [K04441; EC 2.7.11.24]
  mapk12a (134021600): (RefSeq) mitogen-activated protein kinase 12 [K04441; EC 2.7.11.24]
  mapk14b (134030035): (RefSeq) mitogen-activated protein kinase 14B [K04441; EC 2.7.11.24]
  mapk11 (134037399): (RefSeq) mitogen-activated protein kinase 11 [K04441; EC 2.7.11.24]
  134037401: mitogen-activated protein kinase 12-like [K04441; EC 2.7.11.24]
  jun (134011160): (RefSeq) transcription factor AP-1 [K04448]
  134036248: transcription factor Jun-like [K04448]
  june (134038713): (RefSeq) junE proto-oncogene, AP-1 transcription factor subunit [K04448]
  atf2 (134017826): (RefSeq) cyclic AMP-dependent transcription factor ATF-2 [K04450]
  ppm1ba (134022584): protein phosphatase 1B [K04461; EC 3.1.3.16]
  ppm1bb (134031728): protein phosphatase 1B [K04461; EC 3.1.3.16]
  tle3a (134021507): LOW QUALITY PROTEIN: transducin-like enhancer protein 3-A [K04497]
  siah1 (134021323): E3 ubiquitin-protein ligase SIAH1 [K04506; EC 2.3.2.27]
  tbl1xr1a (134011042): transducin (beta)-like 1 [K04508]
  tbl1x (134017270): transducin (beta)-like 1 [K04508]
  tbl1xr1b (134036240): transducin (beta)-like 1 [K04508]
  sod2 (134025269): superoxide dismutase, Fe-Mn family [K04564; EC 1.15.1.1]
  bmp4 (134026745): bone morphogenetic protein 4 [K04662]
  ros1 (134007222): (RefSeq) proto-oncogene tyrosine-protein kinase ROS [K05088; EC 2.7.10.1]
  src (134018683): (RefSeq) proto-oncogene tyrosine-protein kinase Src isoform X1 [K05704; EC 2.7.10.2]
  134027260: proto-oncogene tyrosine-protein kinase Src-like isoform X1 [K05704; EC 2.7.10.2]
  pfn4 (134007327): (RefSeq) profilin-4 [K05759]
  pfn1 (134009994): (RefSeq) profilin-1 isoform X1 [K05759]
  134010885: profilin-2-like isoform X1 [K05759]
  134032960: profilin-3-like [K05759]
  134036127: profilin-2-like isoform X1 [K05759]
  shc1 (134016625): SHC-transforming protein 1 [K06279]
  ube2d4 (134012204): ubiquitin-conjugating enzyme E2 D [K06689; EC 2.3.2.23]
  134013645: ubiquitin-conjugating enzyme E2 D [K06689; EC 2.3.2.23]
  134022608: ubiquitin-conjugating enzyme E2 D [K06689; EC 2.3.2.23]
  ube2d3 (134026408): ubiquitin-conjugating enzyme E2 D [K06689; EC 2.3.2.23]
  ube2d1b (134031831): ubiquitin-conjugating enzyme E2 D [K06689; EC 2.3.2.23]
  134032190: ubiquitin-conjugating enzyme E2 D [K06689; EC 2.3.2.23]
  ube2d2 (134032257): ubiquitin-conjugating enzyme E2 D [K06689; EC 2.3.2.23]
  ptpn11b (134019327): tyrosine-protein phosphatase non-receptor type 11 [K07293; EC 3.1.3.48]
  ptpn11a (134038503): tyrosine-protein phosphatase non-receptor type 11 [K07293; EC 3.1.3.48]
  tec (134015513): (RefSeq) tyrosine-protein kinase Tec isoform X1 [K07364; EC 2.7.10.2]
  kras (134020854): (RefSeq) GTPase KRas isoform X1 [K07827]
  zgc:55558 (134038902): (RefSeq) GTPase KRas [K07827]
  nr2e1 (134024759): (RefSeq) LOW QUALITY PROTEIN: nuclear receptor subfamily 2 group E member 1 [K08545]
  cyld3 (134009609): ubiquitin carboxyl-terminal hydrolase CYLD [K08601; EC 3.4.19.12]
  cyldl (134012806): ubiquitin carboxyl-terminal hydrolase CYLD [K08601; EC 3.4.19.12]
  cyld2 (134021742): ubiquitin carboxyl-terminal hydrolase CYLD [K08601; EC 3.4.19.12]
  cyld (134027718): ubiquitin carboxyl-terminal hydrolase CYLD [K08601; EC 3.4.19.12]
  tnika (134027085): (RefSeq) TRAF2 and NCK interacting kinase a isoform X1 [K08840; EC 2.7.11.1]
  tnikb (134035343): (RefSeq) TRAF2 and NCK interacting kinase b [K08840; EC 2.7.11.1]
  si:ch73-340m8.2 (134007612): (RefSeq) tyrosine-protein kinase SRK3 isoform X1 [K08892; EC 2.7.10.2]
  frk (134024776): (RefSeq) tyrosine-protein kinase SRK2 [K08892; EC 2.7.10.2]
  mef2aa (134021143): (RefSeq) myocyte enhancer factor 2aa isoform X1 [K09260]
  134028552: myocyte-specific enhancer factor 2A-like isoform X1 [K09260]
  tbx2b (134029140): (RefSeq) T-box transcription factor TBX2b [K10176]
  134039733: T-box transcription factor TBX2b-like isoform X1 [K10176]
  rasa3 (134007514): Ras GTPase-activating protein 3 [K12380]
  duox (134021619): (RefSeq) dual oxidase 1 [K13411; EC 1.6.3.1, 1.11.1.-]
  134015494: bone morphogenetic protein receptor type-1B-like [K13578; EC 2.7.11.30]
  xpo1a (134008666): exportin-1 [K14290]
  xpo1b (134022167): exportin-1 [K14290]
  spry2 (134007464): protein sprouty homolog 2 [K17383]
  134013679: connector enhancer of kinase suppressor of Ras 2 [K17536]
  134032077: connector enhancer of kinase suppressor of Ras 2 [K17536]
  cnksr2a (134035344): connector enhancer of kinase suppressor of Ras 2 [K17536]
  si:ch211-26b3.4 (134039715): connector enhancer of kinase suppressor of Ras 2 [K17536]
  strn (134009099): striatin 1/3/4 [K17608]
  134022662: striatin 1/3/4 [K17608]
  strn3 (134026481): striatin 1/3/4 [K17608]
  strn4 (134028775): striatin 1/3/4 [K17608]
  ksr2 (134012318): (RefSeq) kinase suppressor of Ras 2 [K18529; EC 2.7.11.1]
  rreb1a (134035236): (RefSeq) ras-responsive element-binding protein 1 isoform X1 [K20210]
  prox1a (134015503): (RefSeq) prospero homeobox protein 1a [K20211]
  dusp10 (134025349): dual specificity protein phosphatase 10 [K20216; EC 3.1.3.16, 3.1.3.48]
  ipo7 (134028414): importin-7 [K20223]
  cica (134006949): (RefSeq) LOW QUALITY PROTEIN: protein capicua homolog [K20225]
  cicb (134023865): (RefSeq) LOW QUALITY PROTEIN: protein capicua homolog [K20225]
  dok2 (134015375): docking protein 2 [K20234]
  samd12 (134006720): sterile alpha motif domain-containing protein 10/12 [K28209]
  samd10b (134018804): sterile alpha motif domain-containing protein 10/12 [K28209]
  samd10a (134019108): sterile alpha motif domain-containing protein 10/12 [K28209]
  134024734: sterile alpha motif domain-containing protein 10/12 [K28209]

This pathway is MAPK signaling pathway - fly - Osmerus eperlanus (European smelt).
KEGG pathway oep04013
Class: Environmental Information Processing > Signal transduction
